Organism: Bordetella genomosp. 7. Proteins placed by automatic annotation (unreviewed entries).

Sub-pathway: L-homocysteine from S-adenosyl-L-homocysteine
Step 1 of 1: adenosylhomocysteinase (EC 3.13.2.1). Genes: ahcY (CAL19_17635, A0A261QUU7)
  S-adenosyl-L-homocysteine + H2O = L-homocysteine + adenosine [RHEA:21708]

Pathway: L-homocysteine biosynthesis (amino-acid biosynthesis) in Bordetella genomosp. 7.
